MapMan bin: Multi-process regulation > RAM (Regulation of Ace2 and Morphogenesis) signalling > scaffold component (MO25)
Species: Cucumis sativus
Database: MapMan bin assignment (MapMan store resource 536)
Identifier: 27.12.4
Parent bin: Multi-process regulation > RAM (Regulation of Ace2 and Morphogenesis) signalling

Genes assigned to this bin (3):
- csav3_1g017130
- csav3_6g005480
- csav3_7g002740
